One subsystem of EMBL GEMs Roseovarius aestuarii CECT 7745, a genome-scale metabolic model of Roseovarius aestuarii CECT 7745: 12 reactions and 12 genes.
The model file names no subsystems; reactions are grouped by the subsystem or pathway that their identifiers have in BiGG, VMH, KEGG or MetaCyc, so a group may be only a fragment of its pathway.

reaction | equation | compartment | EC | gene rule | PMID
Acetyl-CoA synthetase | Acetate + ATP + CoA → Acetyl-CoA + AMP + Diphosphate | cytosol | 6.2.1.1 | WP_085798844.1 or WP_085800473.1 or WP_085801896.1 | -
Acetaldehyde dehydrogenase (acetylating) | Acetaldehyde + CoA + NAD+ ⇌ Acetyl-CoA + H+ + NADH | cytosol | 1.2.1.10 | WP_085799422.1 or WP_085799561.1 | -
Acetaldehyde dehydrogenase | Acetyl-CoA + 2 H+ + 2 NADH → CoA + Ethanol + 2 NAD+ | cytosol | - | WP_085799422.1 | -
Alcohol dehydrogenase (ethanol) | Ethanol + NAD+ ⇌ Acetaldehyde + H+ + NADH | cytosol | 1.1.1.71 | WP_085798493.1 or WP_085799313.1 or WP_085799422.1 or WP_085799561.1 or WP_085800417.1 or WP_085801853.1 | -
Alcohol dehydrogenase  reverse rxn  acetaldehyde   ethanol | Acetaldehyde + H+ + NADH → Ethanol + NAD+ | cytosol | 1.1.1.71 | WP_085798493.1 or WP_085799422.1 or WP_085799561.1 or WP_085800417.1 | -
Phosphotransacetylase | Acetyl-CoA + Phosphate ⇌ Acetyl phosphate + CoA | cytosol | 2.3.1.8 | WP_085799450.1 | -
Aldose reductase (acetol) | Acetol + H+ + NADPH → (S)-Propane-1,2-diol + NADP+ | cytosol | - | WP_085799561.1 | -
Lactate racemase | L-Lactate ⇌ D-Lactate | cytosol | 5.1.2.1 | - | -
D-Lactaldehyde NAD+ oxidoreductase (glutathione-formylating) | Reduced glutathione + D-Lactaldehyde + NAD+ ⇌ H+ + (R)-S-Lactoylglutathione + NADH | cytosol | - | WP_085801853.1 | -
Oxaloacetate decarboxylase | H+ + Oxaloacetate → CO2 + Pyruvate | cytosol | 4.1.1.3 | WP_085800130.1 | -
Pyruvate Oxidase (2) | H+ + H2O + 1.5 O2 + Phosphate + Pyruvate → Acetyl phosphate + CO2 + 2 Hydrogen peroxide | cytosol | - | - | -
Pyruvate decarboxylase | H+ + Pyruvate → Acetaldehyde + CO2 | cytosol | 4.1.1.1 | WP_085801789.1 | -

Genes: WP_085799422.1, WP_085799561.1, WP_085798844.1, WP_085800473.1, WP_085801896.1, WP_085798493.1, WP_085800417.1, WP_085799313.1, WP_085801853.1, WP_085800130.1, WP_085799450.1, WP_085801789.1

Subsystem: Pyruvate metabolism